Pathway: Oxidative phosphorylation - Pseudonocardia broussonetiae
KEGG pathway pbro00190
Organism: Pseudonocardia broussonetiae (Prokaryotes > Bacteria > Actinomycetota > Pseudonocardia)
Derived from the reference map by orthology, which does not show that the pathway is active here.
Class: Metabolism > Energy metabolism

[Genes]
  HOP40_11570: NADH-quinone oxidoreductase subunit
  HOP40_11575: NADH-quinone oxidoreductase subunit
  HOP40_11580: NADH-quinone oxidoreductase subunit

[Modules complete in this genome]
  NADH:quinone oxidoreductase, prokaryotes (M00144)
  Cytochrome bc1 complex respiratory unit (M00151)
  Cytochrome c oxidase, prokaryotes (M00155)
  F-type ATPase, prokaryotes and chloroplasts (M00157)
